Organism: Modicisalibacter ilicicola DSM 19980. Proteins placed by automatic annotation (unreviewed entries).

Sub-pathway: pyridoxal 5'-phosphate from pyridoxine 5'-phosphate
Step 1 of 1: pyridoxal 5'-phosphate synthase (EC 1.4.3.5). Genes: pdxH (SAMN02745148_01482, A0A1M4XJP2)
  pyridoxine 5'-phosphate + O2 = pyridoxal 5'-phosphate + H2O2 [RHEA:15149]
  pyridoxamine 5'-phosphate + O2 + H2O = pyridoxal 5'-phosphate + H2O2 + NH4(+) [RHEA:15817]

Pathway: pyridoxal 5'-phosphate salvage (cofactor metabolism) in Modicisalibacter ilicicola DSM 19980.
